Organism: Cajanus cajan

Inferred computationally, by protein orthology, from the curated rice pathway; names of forms and residue numbers follow that pathway's proteins.

Steps in order:

Step 1: Myo-inositol oxygenase
O2 + Ins => H2O + GlcA
Location: cytosol
Enzyme or catalyst: Homologues of inositol oxygenase (LOC_OS06G36560.1), inositol oxygenase activity (EC 1.13.99.1)
Where:
  Ins = myo-inositol
  GlcA = D-glucuronate
  Homologues of inositol oxygenase (LOC_OS06G36560.1) = any of C.cajan_23169, C.cajan_23170, C.cajan_00279
Next: step 2

Step 2: Glucuronokinase
GlcA + ATP => alpha-D-glucuronate 1-phosphate + ADP
Location: cytosol
Enzyme or catalyst: C.cajan_31439, glucuronokinase activity (EC 2.7.1.43)
Where:
  alpha-D-glucuronate 1-phosphate = D-glucuronate 1-phosphate
Next: step 3

Step 3: Glucuronate-1-phosphate uridylyltransferase
alpha-D-glucuronate 1-phosphate + UTP => UDP-GlcA + PPi
Location: cytosol
Enzyme or catalyst: C.cajan_08953, glucuronate-1-phosphate uridylyltransferase activity (EC 2.7.7.44)
Where:
  UDP-GlcA = UDP-alpha-D-glucuronate(3-)

Participating genes (5): C.cajan_00279, C.cajan_08953, C.cajan_23169, C.cajan_23170, C.cajan_31439

Name of the pathway: UDP-D-glucuronate biosynthesis (from myo-inositol)
Plant Reactome R-CCA-1119431

Parent pathway: Carbohydrate metabolism